Glycerolipid metabolism in unclassified Oscillibacter (metagenomic species pangenome msp_0965)
Subsystem of Gut microbiome atlas model msp_0965, a genome-scale metabolic model of unclassified Oscillibacter (metagenomic species pangenome msp_0965). It holds 11 reactions.
The model file names no subsystems; reactions are grouped by the subsystem or pathway that their identifiers have in BiGG, VMH, KEGG or MetaCyc, so a group may be only a fragment of its pathway.

1. Glycerol:NAD+ oxidoreductase, EC 1.1.1.1, 1.1.1.2, 1.1.1.21, 1.1.1.72
   NADH + H+ + D-Glyceraldehyde -> NAD + Glycerol  (cytosol)

2. ATP:glycerol 3-phosphotransferase, EC 2.7.1.30
   ATP + Glycerol -> ADP + Glycerol-3-phosphate  (cytosol)

3. acyl-CoA:sn-glycerol-3-phosphate 1-O-acyltransferase, EC 2.3.1.15
   Glycerol-3-phosphate + Acyl-CoA -> CoA + 1-Acyl-sn-glycerol 3-phosphate  (cytosol)

4. 1-acylglycerol-3-phosphate O-acyltransferase, EC 2.3.1.51
   1-Acyl-sn-glycerol 3-phosphate + Acyl-CoA -> CoA + 1,2-diacyl-sn-glycerol 3-phosphate  (cytosol)

5. Glycerol:NADP+ oxidoreductase, EC 1.1.1.1, 1.1.1.2, 1.1.1.21, 1.1.1.72
   NADPH + H+ + D-Glyceraldehyde -> NADP + Glycerol  (cytosol)

6. Glycerol-ester acylhydrolase, EC 3.1.1.23, 3.1.1.79
   H2O + Glyceride -> Carboxylic acid + H+ + Glycerol  (cytosol)

7. propane-1,3-diol:NAD+ 1-oxidoreductase, EC 1.1.1.202
   NADH + H+ + 3-Hydroxypropanal -> NAD + 1,3-Propanediol  (cytosol)

8. ATP:1,2-diacylglycerol 3-phosphotransferase, EC 2.7.1.107
   ATP + 1,2-Diacyl-sn-glycerol -> ADP + 1,2-diacyl-sn-glycerol 3-phosphate  (cytosol)

9. UDPglucose:1,2-diacylglycerol 3-D-glucosyltransferase, EC 2.4.1.157
   UDP-glucose + 1,2-Diacyl-sn-glycerol <-> UDP + Glcbeta1->3acyl2Gro  (cytosol)

10. Diglucosyl diacylglycerol synthase, EC 2.4.1.-
   UDP-glucose + Glcbeta1->3acyl2Gro <-> UDP + Diglucosyl-diacylglycerol  (cytosol)

11. Phosphatidylglycerol:membrane-derived-oligosaccharide-D-glucose, EC 2.7.8.20
   Phosphatidylglycerol + Diglucosyl-diacylglycerol <-> 1,2-Diacyl-sn-glycerol + Glycerophosphoglycoglycerolipid  (cytosol)